# Caprolactam degradation - Salinivibrio kushneri
KEGG pathway sks00930
Organism: Salinivibrio kushneri (Prokaryotes > Bacteria > other Gammaproteobacteria > Salinivibrio)
Genes are placed on KEGG's reference pathway by orthology. The organism may not use every step.
Class: Metabolism > Xenobiotics biodegradation and metabolism

[Reactions]
- 5-Carboxy-2-pentenoyl-CoA => (3S)-3-Hydroxyadipyl-CoA. 5-Carboxy-2-pentenoyl-CoA + H2O <=> (3S)-3-Hydroxyadipyl-CoA (R06942, EC 4.2.1.17). Catalysed by 3-hydroxyacyl-CoA dehydrogenase / enoyl-CoA hydratase / 3-hydroxybutyryl-CoA epimerase: fadJ (FCN78_09575); 3-hydroxyacyl-CoA dehydrogenase / enoyl-CoA hydratase / 3-hydroxybutyryl-CoA epimerase / enoyl-CoA isomerase: fadB (FCN78_00075).
- (3S)-3-Hydroxyadipyl-CoA => 3-Oxoadipyl-CoA. (3S)-3-Hydroxyadipyl-CoA + NAD+ <=> 3-Oxoadipyl-CoA + NADH + H+ (R06941, EC 1.1.1.35). Catalysed by 3-hydroxyacyl-CoA dehydrogenase / enoyl-CoA hydratase / 3-hydroxybutyryl-CoA epimerase: fadJ; 3-hydroxyacyl-CoA dehydrogenase / enoyl-CoA hydratase / 3-hydroxybutyryl-CoA epimerase / enoyl-CoA isomerase: fadB.
